Organism: Actinidia chinensis
Source: MapMan bin assignment (PLAZA 5.0)

Genes assigned to this bin (8):
Actinidia14882 Actinidia38381 Actinidia38382 Actinidia26299 Actinidia17631 Actinidia16645 Actinidia13664 Actinidia18268

MapMan bin: Protein homeostasis > ubiquitin-proteasome system > membrane-associated protein degradation > ER-associated protein degradation (ERAD) > delivery to proteasome > ubiquitin shuttling factor (RAD23)
Identifier: 19.2.4.2.4.1
Parent bin: Protein homeostasis > ubiquitin-proteasome system > membrane-associated protein degradation > ER-associated protein degradation (ERAD) > delivery to proteasome
